RNA processing > pre-mRNA splicing > spliceosome-associated non-snRNP MOS4-associated complex (MAC) > core components > component MAC3
Musa acuminata, MapMan bin assignment (PLAZA 5.0)

Identifier: 16.2.5.1.4
Parent bin: RNA processing > pre-mRNA splicing > spliceosome-associated non-snRNP MOS4-associated complex (MAC) > core components

Genes assigned to this bin (2):
- Ma08_g12430
- Ma11_g02390
